EMBL GEMs Malonomonas rubra DSM 5091: Amino Acid Metabolism
Organism: Malonomonas rubra DSM 5091
10 reactions and 9 genes.
The model file names no subsystems; reactions are grouped by the subsystem or pathway that their identifiers have in BiGG, VMH, KEGG or MetaCyc, so a group may be only a fragment of its pathway.

1. Citramalate synthase (CITMS)
   Acetyl-CoA + H2O + Pyruvate → CoA + H+ + Citramalate  (cytosol)
   Genes: WP_072906509.1

2. Citramalate dehydratase (CITCIa)
   Citramalate ⇌ H2O + Citraconate  (cytosol)
   Genes: WP_072905199.1 and WP_072905201.1

3. 3-methylmalate hydratase (CITCIb), EC 4.2.1.35
   H2O + Citraconate ⇌ D-erythro-3-Methylmalate  (cytosol)
   Genes: WP_072905199.1 and WP_072905201.1

4. 3-methylmalate dehydrogenase (3MMD), EC 1.1.1
   NAD+ + D-erythro-3-Methylmalate → H+ + NADH + 2-methyl-3-oxosuccinate  (cytosol)
   Genes: WP_072905195.1

5. 2-methyl-3-oxosuccinate decarboxylation (MOSDC), EC 4.1.1.3
   H+ + 2-methyl-3-oxosuccinate → 2-Oxobutanoate + CO2  (cytosol)
   Genes: none (spontaneous)

6. LL-diaminopimelate aminotransferase (LDAPAT), EC 2.6.1.83
   LL-2,6-Diaminoheptanedioate + 2-Oxoglutarate → L-Glutamate + H+ + H2O + 2,3,4,5-Tetrahydrodipicolinate  (cytosol)
   Genes: WP_072909617.1

7. Ornithine transacetylase (ORNTAC), EC 2.3.1.35
   N2-Acetyl-L-ornithine + L-Glutamate ⇌ N-Acetyl-L-glutamate + Ornithine  (cytosol)
   Genes: WP_072905012.1

8. Phenylacetate-CoA ligase (hydroxyphenylacetate) (PACCOAL2), EC 6.2.1.-
   ATP + CoA + 4-Hydroxyphenylacetate → AMP + Diphosphate + 4 Hydroxyphenylacetyl CoA C29H42N7O18P3S  (cytosol)
   Genes: WP_072904759.1 or WP_072904761.1 or WP_072909153.1

9. Phenylacetate-CoA ligase (indoleacetate) (PACCOAL3)
   ATP + CoA + Indole 3 acetate → AMP + Diphosphate + S-2-(indol-3-yl)acetyl-CoA  (cytosol)
   Genes: WP_072904759.1 or WP_072904761.1 or WP_072909153.1

10. Phosphoserine:homoserine phosphotransferase (STPT1)
   L-Homoserine + O-Phospho-L-serine → O-Phospho-L-homoserine + L-Serine  (cytosol)